Pathway: Pentose and glucuronate interconversions - Galeopterus variegatus (Sunda flying lemur)
KEGG pathway gvr00040
Organism: Galeopterus variegatus (Sunda flying lemur) (Eukaryotes > Animals > Mammals > Dermoptera)
The steps and any description are KEGG's general ones. This genome's genes are matched to them by orthology.
Class: Metabolism > Carbohydrate metabolism

Glucuronate pathway (uronate pathway) (module M00014, complete in this genome)
Step 1: UDP-glucose <=> UDP-glucuronate. UDP-glucose + H2O + 2 NAD+ <=> UDP-glucuronate + 2 NADH + 2 H+ (R00286, EC 1.1.1.22). Catalysed by UDPglucose 6-dehydrogenase: UGDH (103598069).
Step 2: UDP-glucuronate <=> beta-D-Glucuronoside. UDP-glucuronate + ROH <=> UDP + beta-D-Glucuronoside (R01383, EC 2.4.1.17). Catalysed by glucuronosyltransferase: UGT1A6 (103590113), UGT2A3 (103598524), 103599869, 103599871, 103599872, 103599873, 103609494, 103609495, 103609500, 103610440.
Step 3: beta-D-Glucuronoside => D-Glucuronate. H2O + beta-D-Glucuronoside <=> D-Glucuronate + Alcohol (R01478, EC 3.2.1.31). Catalysed by beta-glucuronidase: 103600698; klotho: KL (103610199).
Step 4: D-Glucuronate <=> L-Gulonate. L-Gulonate + NADP+ <=> D-Glucuronate + NADPH + H+ (R01481, EC 1.1.1.2). Catalysed by alcohol dehydrogenase (NADP+): AKR1A1 (103592245).
Step 5: L-Gulonate <=> 3-Dehydro-L-gulonate. L-Gulonate + NAD+ <=> 3-Dehydro-L-gulonate + NADH + H+ (R02640, EC 1.1.1.45). Catalysed by L-gulonate 3-dehydrogenase: CRYL1 (103596952).
Step 6: 3-Dehydro-L-gulonate <=> L-Xylulose. Reaction R01905. No gene is listed for this step.
Step 7: L-Xylulose <=> Xylitol. Xylitol + NADP+ <=> L-Xylulose + NADPH + H+ (R01904, EC 1.1.1.10). Catalysed by L-xylulose reductase: DCXR (103593344).
Step 8: Xylitol <=> D-Xylulose. Xylitol + NAD+ <=> D-Xylulose + NADH + H+ (R01896, EC 1.1.1.14). Catalysed by L-iditol 2-dehydrogenase: SORD (103599020).
Step 9: D-Xylulose <=> D-Xylulose 5-phosphate. ATP + D-Xylulose <=> ADP + D-Xylulose 5-phosphate (R01639, EC 2.7.1.17). Catalysed by xylulokinase: XYLB (103586040).

Further reactions
- D-Glucose 1-phosphate => UDP-glucose. UTP + D-Glucose 1-phosphate <=> Diphosphate + UDP-glucose (R00289, EC 2.7.7.9). Catalysed by UTP--glucose-1-phosphate uridylyltransferase: UGP2 (103610180).
- Xylitol <=> D-Xylose. Xylitol + NADP+ <=> D-Xylose + NADPH + H+ (R01431, EC 1.1.1.21). Catalysed by aldehyde reductase: 103601033, AKR1B1 (103601035).
- D-Xylose => D-Xylonolactone. D-Xylose + NADP+ <=> D-Xylonolactone + NADPH + H+ (R01430, EC 1.1.1.179). Catalysed by dihydrodiol dehydrogenase / D-xylose 1-dehydrogenase (NADP): DHDH (103587761).
- D-Ribulose 5-phosphate <=> D-Xylulose 5-phosphate (R01529, EC 5.1.3.1). Catalysed by ribulose-phosphate 3-epimerase: RPE (103588656).
- D-Ribulose <=> D-Ribulose 5-phosphate. ATP + D-Ribulose <=> ADP + D-Ribulose 5-phosphate (R01526, EC 2.7.1.47). Catalysed by D-ribulokinase: 103602205.
- L-Arabitol <=> L-Arabinose. L-Arabitol + NAD+ <=> L-Arabinose + NADH + H+ (R01758, EC 1.1.1.21). Catalysed by aldehyde reductase: 103601033, AKR1B1.
- L-Arabitol <=> L-Arabinose. L-Arabitol + NADP+ <=> L-Arabinose + NADPH + H+ (R01759, EC 1.1.1.21). Catalysed by aldehyde reductase: 103601033, AKR1B1.

Compounds on the reference map, across all species
Pyruvate; 2-Oxoglutarate; UDP-glucose; D-Glucose 1-phosphate; Glycerone phosphate; Glycerol; UDP-glucuronate; D-Xylose; D-Glucuronate; D-Ribulose 5-phosphate; 2-Dehydro-3-deoxy-D-gluconate; D-Arabinose; D-Xylulose 5-phosphate; L-Arabinose; Glycolaldehyde; D-Ribulose; D-Xylulose; L-Xylulose; D-Galacturonate; Xylitol; 2,5-Dioxopentanoate; Pectate; Ribitol; D-Lyxose; D-Xylonate; L-Ribulose; D-Mannonate; L-Arabitol; D-Tagaturonate; 3-Dehydro-L-gulonate; Pectin; CDP-ribitol; L-Gulonate; D-Altronate; D-Fructuronate; D-Ribitol 5-phosphate; L-Ribulose 5-phosphate; L-Lyxose; D-Arabitol; D-Xylonolactone; Digalacturonate; L-Glyceraldehyde; D-Xylono-1,4-lactone; beta-D-Glucuronoside; L-Xylulose 5-phosphate; 2-Dehydro-3-deoxy-D-xylonate; 5-Dehydro-4-deoxy-D-glucuronate; (4S)-4,6-Dihydroxy-2,5-dioxohexanoate; (4R,5S)-4,5,6-Trihydroxy-2,3-dioxohexanoate; D-Glucuronate 1-phosphate; L-Xylonate; L-Lyxonate; 4-(4-Deoxy-alpha-D-gluc-4-enuronosyl)-D-galacturonate; L-Xylulose 1-phosphate; 3-Dehydro-L-gulonate 6-phosphate; L-Galactonate; 2-Dehydro-3-deoxy-L-galactonate; D-Ribulose 1-phosphate; 4-Deoxy-L-threo-hex-4-enopyranuronate

Modules complete in this genome
- Ascorbate biosynthesis, animals, glucose-1P => ascorbate (M00129)
- Glucuronate pathway (uronate pathway) (M00014)

Related pathways
- Glycolysis / Gluconeogenesis; Citrate cycle (TCA cycle); Pentose phosphate pathway; Galactose metabolism; Ascorbate and aldarate metabolism; Amino sugar and nucleotide sugar metabolism; Glycerolipid metabolism; Inositol phosphate metabolism; Riboflavin metabolism
